L-histidine degradation into L-glutamate in Ramlibacter pinisoli

Class: Amino-acid degradation. Proteins placed by automatic annotation (unreviewed entries).

Sub-pathway: N-formimidoyl-L-glutamate from L-histidine
Step 1 of 3: histidine ammonia-lyase (EC 4.3.1.3). Genes: hutH (GON04_24665, A0A6N8J1I3)
  L-histidine = trans-urocanate + NH4(+) [RHEA:21232]
Step 2 of 3: urocanate hydratase (EC 4.2.1.49). Genes: hutU (GON04_24645, A0A6N8J0V4)
  4-imidazolone-5-propanoate = trans-urocanate + H2O [RHEA:13101]
Step 3 of 3: imidazolonepropionase (EC 3.5.2.7). Genes: hutI (GON04_24630, A0A6N8J1E8)
  4-imidazolone-5-propanoate + H2O = N-formimidoyl-L-glutamate [RHEA:23660]
